TCA cycle in Basilea psittacipulmonis DSM 24701

Genome GCF_000743945.1 (Betaproteobacteria); 12 of 16 orthologous groups present.

- GltA, Citrate synthase (COG0372; EC 2.3.3.16): IX83_RS00590 (WP_038497961.1, 384 aa), IX83_RS01700 (WP_038498471.1, 436 aa)
- AcnA, Aconitase A (COG1048; EC 4.2.1.3): IX83_RS00585 (WP_038497958.1, 866 aa)
- AcnB, Aconitase B (COG1049; EC 4.2.1.3): IX83_RS07525 (WP_038500955.1, 861 aa)
- Icd, Isocitrate dehydrogenase (COG0538; EC 1.1.1.42): IX83_RS07220 (WP_038500809.1, 418 aa)
- LeuB, Isocitrate dehydrogenase (COG0473; EC 1.1.1.42): IX83_RS05600 (WP_038500102.1, 357 aa)
- SucA, 2-oxoglutarate dehydrogenase complex, dehydrogenase (E1) component (COG0567; EC 1.2.4.2): IX83_RS01880 (WP_038498549.1, 953 aa)
- SucD, Succinyl-CoA synthetase, alpha subunit (COG0074; EC 6.2.1.5): IX83_RS04885 (WP_038499827.1, 294 aa)
- SucC, Succinyl-CoA synthetase, beta subunit (COG0045; EC 6.2.1.5): IX83_RS04890 (WP_038499829.1, 386 aa)
- SdhA, Succinate dehydrogenase, flavoprotein subunit (COG1053; EC 1.3.5.1): IX83_RS01685 (WP_038498463.1, 593 aa)
- SdhB/FrdB, Succinate dehydrogenase, Fe-S protein subunit (COG0479; EC 1.3.5.1): IX83_RS01690 (WP_038498466.1, 238 aa)
- FumC, Fumarase hydratase, class II (COG0114; EC 4.2.1.2): IX83_RS06120 (WP_038500333.1, 462 aa)
- Mdh, Malate dehydrogenase (COG0039; EC 1.1.1.37): IX83_RS01665 (WP_038498452.1, 327 aa)
Not found in this genome: IcdM (COG2838), TtdA (COG1951), FumA (COG1838), AllD (COG2055)
